Lactobacillus sp. P38

Carbohydrate-active enzymes of this genome, by CAZy family (locus or protein name [GenBank protein]).
Taxonomy ID: 2692756
Lineage: cellular organisms; Bacteria; Bacillati; Bacillota; Bacilli; Lactobacillales; Lactobacillaceae; Lactobacillus; unclassified Lactobacillus
Glycoside Hydrolases (GH) in 23 proteins; GlycosylTransferases (GT) in 31 proteins; Carbohydrate Esterases (CE) in 2 proteins; Carbohydrate-Binding Modules (CBM) in 8 proteins

GH1
  GSR62_01050 [QHQ69410.1]
  GSR62_09250 [QHQ70856.1]
  GSR62_07540 [QHQ70548.1]
  GSR62_06330 [QHQ70339.1]
  GSR62_01440 [QHQ69474.1]
GH2
  GSR62_02920 [QHQ69704.1]
GH4
  GSR62_09110 [QHQ70838.1]
GH13
  GSR62_01280 (TreC) [QHQ69443.1]
  GSR62_08770 [QHQ70775.1]
  GSR62_02445 (fragment) [QHQ69639.1]
GH25
  GSR62_06660 [QHQ70934.1]
GH32
  GSR62_08520 [QHQ70733.1]
  GSR62_08785 [QHQ70778.1]
GH35
  GSR62_01390 [QHQ69464.1]
GH36
  GSR62_02950 [QHQ69710.1]
GH65
  GSR62_08975 [QHQ70811.1]
GH70
  GSR62_00765 [QHQ69356.1]
  GSR62_00770 [QHQ69357.1]
GH73
  GSR62_06775 [QHQ70413.1]
GH73+CBM50+CBM50+CBM50+CBM50+CBM50+CBM50+CBM50
  GSR62_02795 [QHQ69680.1]
GT2
  GSR62_00580 [QHQ69322.1]
  GSR62_05195 [QHQ70133.1]
  GSR62_00650 [QHQ69335.1]
  GSR62_00670 [QHQ69339.1]
  GSR62_00535 [QHQ69313.1]
  GSR62_00200 [QHQ69257.1]
GT4
  GSR62_02225 [QHQ69613.1]
  GSR62_02230 [QHQ69614.1]
  GSR62_00660 [QHQ69337.1]
  GSR62_00575 [QHQ69321.1]
  GSR62_00645 [QHQ69334.1]
GT5
  GSR62_02435 (GlgA) [QHQ69637.1]
GT8
  GSR62_00620 (fragment) [QHQ69329.1]
GT14
  GSR62_00675 (fragment) [QHQ69340.1]
  GSR62_00595 [QHQ70892.1]
GT26
  GSR62_01715 [QHQ69517.1]
GT28
  GSR62_03535 (MurG) [QHQ69821.1]
GT32
  GSR62_05200 [QHQ70134.1]
GT35
  GSR62_02440 (GlgP) [QHQ69638.1]
GT51
  GSR62_05750 [QHQ70233.1]
  GSR62_04935 [QHQ70083.1]
GT111
  GSR62_00590 [QHQ69324.1]
GT113
  GSR62_00470 (fragment) [QHQ69301.1]
  GSR62_05205 [QHQ70135.1]
  GSR62_00565 [QHQ69319.1]
  GSR62_00560 [QHQ69318.1]
GT119
  GSR62_03675 [QHQ69847.1]
  GSR62_03265 [QHQ69767.1]
GT122
  GSR62_00655 [QHQ69336.1]
GT125
  GSR62_00545 [QHQ69315.1]
  GSR62_00570 [QHQ69320.1]
CE9
  GSR62_01695 (NagA) [QHQ69513.1]
  GSR62_01420 (NagA) [QHQ69470.1]
CBM34+GH13
  GSR62_08765 [QHQ70774.1]
  GSR62_08755 [QHQ70772.1]
CBM48+GH13
  GSR62_02420 (GlgB) [QHQ69635.1]
CBM50
  GSR62_02140 [QHQ69596.1]
  GSR62_02095 [QHQ69587.1]
  GSR62_01960 [QHQ69560.1]
CBM50+CBM50+CBM50
  GSR62_08750 [QHQ70771.1]